Pathway: Hormone signaling - Phyllopteryx taeniolatus (common seadragon)
KEGG pathway ptao04081
Organism: Phyllopteryx taeniolatus (common seadragon) (Eukaryotes > Animals > Fishes > other Teleostei)
Derived from the reference map by orthology, which does not show that the pathway is active here.
Class: Environmental Information Processing > Signaling molecules and interaction

Interactions and regulation (reference wiring, genes placed by orthology)
- trh activates trhrb/trhr2/133479571 [TRHR].
- trhrb/trhr2/133479571 [TRHR] activates gnb1b group (gnb1b, gnb2, gnb3b, gnb3a, gnb5a, gng7, gng8, gng10, gng12a, gng13b, gngt1, gngt2b, 133465001 [GNAQ], 133474955 [GNAQ], 133480519 [GNAQ], 133487760 [GNAQ], 133474954 [GNA14], 133480756 [GNA15], 133475793 [GNB1], 133481397 [GNB4], 133474228 [GNB5], 133488113 [GNG2], 133486112 [GNG4], 133481443 [GNG5], 133488963 [GNG5], si:ch211-286b5.5, 133466119 [GNG12], 133477252 [GNG13]).
- gnb1b group activates plcb1l group (plcb1l, plcb3, plcb1, plcb2, 133468257 [PLCB]).
- nppa activates npr1b and npr3.
- npr1b activates 3',5'-Cyclic GMP.
- 3',5'-Cyclic GMP activates prkg3 group (prkg3, prkg2, 133486222 [PRKG1], 133489943 [PRKG1], 133485896 [PRKG2]).
- npr3 activates gnai1 group (gnai1, gnai3, gnao1b, gnao1a, gnb1b, gnb2, gnb3b, gnb3a, gnb5a, gng7, gng8, gng10, gng12a, gng13b, gngt1, gngt2b, 133478086 [GNAI], 133483404 [GNAI], 133483957 [GNAI], 133475793 [GNB1], 133481397 [GNB4], 133474228 [GNB5], 133488113 [GNG2], 133486112 [GNG4], 133481443 [GNG5], 133488963 [GNG5], si:ch211-286b5.5, 133466119 [GNG12], 133477252 [GNG13]).
- gnai1 group inhibits adcy1a group (adcy1a, adcy2a, adcy3a, adcy5, adcy6a, adcy7, adcy8, adcy9a, 133489512 [ADCY1], 133470756 [ADCY2], 133468081 [ADCY3], 133477406 [ADCY6], si:dkey-206f10.1, 133466128 [ADCY9]).
- adcy1a group activates 3',5'-Cyclic AMP.
- 3',5'-Cyclic AMP activates prkacaa group (prkacaa, prkacab, prkacba, prkacbb).
- Urodilatin activates npr3 and npr1b.
- ghrh activates ghrhrl.
- ghrhrl activates gnas group (gnas, gnb1b, gnb2, gnb3b, gnb3a, gnb5a, gng7, gng8, gng10, gng12a, gng13b, gngt1, gngt2b, 133483167 [GNAS], 133475793 [GNB1], 133481397 [GNB4], 133474228 [GNB5], 133488113 [GNG2], 133486112 [GNG4], 133481443 [GNG5], 133488963 [GNG5], si:ch211-286b5.5, 133466119 [GNG12], 133477252 [GNG13]).
- gnas group activates adcy1a group.
- sst5/sst1.2/133482340 [SST] activates sstr1b group (sstr1b, sstr2a, sstr5, 133465934 [SSTR2], 133469653 [SSTR2], 133465564 [SSTR3], 133465803 [SSTR5]).
- sstr1b group activates gnai1 group.
- gnrh2/gnrh3 activates gnrhr4 group (gnrhr4, 133471372 [GNRHR], 133474238 [GNRHR], 133487731 [GNRHR]).
- gnrhr4 group activates gnb1b group and gnas group.
- crhb/ucn1/ucn3l activates crhr2/133469140 [CRHR1].
- crhr2/133469140 [CRHR1] activates gnb1b group, gnai1 group and gnas group.
- nppcl2 group (nppcl2, nppal, nppcl, nppc) activates npr2/133472755 [NPR2]/133480728 [NPR2] and npr3.
- npr2/133472755 [NPR2]/133480728 [NPR2] activates 3',5'-Cyclic GMP.
- L-Noradrenaline/L-Adrenaline activates adra1aa group (adra1aa, adra1ba, adra1d, 133490260 [ADRA1A], 133484893 [ADRA1B]), adra2a group (adra2a, adra2b, adra2c, adra2db, 133485690 [ADRA2A], 133472959 [ADRA2C], 133473270 [ADRA2C], 133473347 [ADRA2C]) and adrb1/adrb2a/adrb3a.
- adrb1/adrb2a/adrb3a activates gnas group and gnai1 group.
- adra2a group activates gnai1 group.
- adra1aa group activates gnb1b group.
- hcrt activates hcrtr2.
- hcrtr2 activates gnb1b group and gnas group.
- prlh2 activates prlhr2b/prlhr2a/si:dkey-202l22.3.
- prlhr2b/prlhr2a/si:dkey-202l22.3 activates gnb1b group and gnai1 group.
- agt activates agtr1b and agtr2.
- agtr2 activates gnai1 group.
- gnai1 group activates nos1.
- agtr1b activates gnb1b group.
- hamp group (hamp, 133479627 [HAMP], 133480087 [HAMP], 133480088 [HAMP], 133480089 [HAMP]) inhibits slc40a1/si:ch211-254p10.2.
- Dopamine activates drd1b group (drd1b, drd5a, 133485140 [DRD1], 133469449 [DRD5]), drd2l group (drd2l, drd2a, drd3, drd4b, 133490028 [DRD3], 133477664 [DRD4]) and the complex of drd1b/133485140 [DRD1] + drd2l/drd2a.
- drd2l group activates gnai1 group.
- drd1b group activates gnas group.
- drd1b/133485140 [DRD1] activates gnb1b group.
- drd1b/133485140 [DRD1] binds drd2l/drd2a.
- pmchl/pmch activates mchr1a/mchr2b.
- mchr1a/mchr2b activates gnb1b group and gnai1 group.
- 133475877 [OXT] activates oxtra/133483920 [OXTR].
- oxtra/133483920 [OXTR] activates gnb1b group.
- avp activates avpr1aa and avpr2aa/avpr2b.1.
- avpr2aa/avpr2b.1 activates gnb1b group.
- avpr1aa activates gnas group.
- igf1/igf3/igf2b activates igf1rb/igf1ra.
- igf1rb/igf1ra activates irs4b group (irs4b, irs2b, si:ch211-284e13.4, si:ch73-335l21.1, 133483904 [IRS2]).
- irs4b group activates pik3ca group (pik3ca, pik3cb, pik3cd, pik3r2, pik3r1, zgc:158659, 133488681 [PIK3CA_B_D], 133475742 [PIK3R1_2_3], 133480513 [PIK3R1_2_3], 133488429 [PIK3R1_2_3]).
- ins/133467349 [INS]/133485005 [INS] activates insrb/insra.
- insrb/insra activates irs4b group.
- gcgb/133483476 [GCG] activates gcgra/gcgrb/133469038 [GCGR].
- gcgra/gcgrb/133469038 [GCGR] activates gnas group and gnb1b group.
- pdyn group (pdyn, pnocb, 133488678 [PENK], 133466078 [PNOC]) activates oprd1b group (oprd1b, oprk1, oprm1, oprl1, 133470000 [OPRK1]).
- oprd1b group activates gnb1b group and gnai1 group.
- tshba/cga/133471748 [TSHB] activates tshr.
- tshr activates gnas group and gnb1b group.
- gh1/smtla activates ghra/ghrb/133480867 [GHR].
- ghra/ghrb/133480867 [GHR] activates jak2a/jak2b.
- jak2a/jak2b activates 133469605 [STAT5B].
- beta-Endorphin activates oprd1b group.
- 133472079 [IAPP] activates calcr group (calcr, ramp2, 133487025 [RAMP1], 133470402 [RAMP3]).
- calcr group activates gnas group.
- epoa activates epor.
- epor activates jak2a/jak2b.
- ghsra activates gnas group and gnb1b group.
- cga activates fshr.
- fshr activates gnas group.
- 3',5'-Cyclic AMP activates rapgef3/rapgef4a/133488788 [RAPGEF4].
- cga/133486114 [LHB] activates lhcgr.
- lhcgr activates gnas group and gnb1b group.
- alpha-Melanotropin/beta-Melanotropin/gamma-Melanotropin activates mc1r group (mc1r, mc2r, mc4r, 133479971 [MC5R]).
- mc1r group activates gnas group, gnai1 group and gnb1b group.
- Corticotropin activates mc1r group.
- 133483742 [GUCA2]/si:ch211-220m17.5 activates gucy2ca/gucy2cb.
- gucy2ca/gucy2cb activates 3',5'-Cyclic GMP.
- cckb/133476441 [CCK]/133479864 [CCK] activates cckar/cckbra/cckbrb.
- cckar/cckbra/cckbrb activates gnb1b group and gna12a group (gna12a, gna13b, gnb1b, gnb2, gnb3b, gnb3a, gnb5a, gng7, gng8, gng10, gng12a, gng13b, gngt1, gngt2b, 133469564 [GNA13], 133475793 [GNB1], 133481397 [GNB4], 133474228 [GNB5], 133488113 [GNG2], 133486112 [GNG4], 133481443 [GNG5], 133488963 [GNG5], si:ch211-286b5.5, 133466119 [GNG12], 133477252 [GNG13]).
- gna12a group activates rhoab group (rhoab, 133478102 [RHOA], 133483373 [RHOA], 133484190 [RHOA], 133486779 [RHOA]).
- prl/133472222 [PRL] activates prlra.
- prlra activates jak2a/jak2b.
- jak2a/jak2b activates stat3/133469605 [STAT5B].
- Triiodothyronine activates thrab/thrb/133465822 [THRA].
- vip activates ghrhra group (ghrhra, 133473631 [VIPR1], 133473643 [VIPR1], 133488907 [VIPR1], 133469993 [VIPR2], 133488421 [VIPR2]).
- ghrhra group activates gnas group, gnai1 group and gnb1b group.
- calca/133478238 [CALC] activates calcr.
- calcr activates gnas group, gnai1 group and gnb1b group.
- Triiodothyronine activates itgav/itgb3b/133465897 [ITGB3].
- itgav/itgb3b/133465897 [ITGB3] activates plcb1l group and src/133483627 [SRC].
- Thyroxine activates itgav/itgb3b/133465897 [ITGB3].
- Calcitonin gene-related peptide 1/Calcitonin gene-related peptide 2 activates calcr.
- Estradiol-17beta activates esr1/esr2a/esr2b and gper1.
- gper1 activates gnas group.
- esr1/esr2a/esr2b activates src/133483627 [SRC].
- src/133483627 [SRC] activates pik3ca group.
- smad1/smad5/smad9 activates smad10a/smad4a/133475289 [SMAD4].
- pth1b activates pth3r/pth1r.
- pth3r/pth1r activates gnb1b group and gnas group.
- pthlha/pth4/133478757 [PTHLH] activates pth3r/pth1r.
- thpo activates mpl.
- mpl activates jak2a/jak2b.
- adipor2/adipor1a activates appl1.
- appl1 activates stk11.
- lepr activates jak2a/jak2b.

Genes
- zgc:158659 (133472337): phosphatidylinositol 4,5-bisphosphate 3-kinase catalytic subunit alpha isoform isoform X1 [K00922; EC 2.7.1.153]
- pik3ca (133480430): phosphatidylinositol 4,5-bisphosphate 3-kinase catalytic subunit alpha isoform isoform X1 [K00922; EC 2.7.1.153]
- pik3cb (133481943): phosphatidylinositol 4,5-bisphosphate 3-kinase catalytic subunit beta isoform isoform X1 [K00922; EC 2.7.1.153]
- pik3cd (133482017): phosphatidylinositol 4,5-bisphosphate 3-kinase catalytic subunit delta isoform isoform X1 [K00922; EC 2.7.1.153]
- 133488681: phosphatidylinositol 4,5-bisphosphate 3-kinase catalytic subunit alpha isoform isoform X1 [K00922; EC 2.7.1.153]
- dio1 (133481163): type I iodothyronine deiodinase isoform X1 [K01562; EC 1.21.99.4]
- 133475742: phosphatidylinositol 3-kinase regulatory subunit alpha-like isoform X1 [K02649]
- 133480513: phosphatidylinositol 3-kinase regulatory subunit gamma-like isoform X1 [K02649]
- 133488429: phosphatidylinositol 3-kinase regulatory subunit gamma-like isoform X1 [K02649]
- pik3r2 (133488628): phosphatidylinositol 3-kinase regulatory subunit beta [K02649]
- pik3r1 (133490095): phosphatidylinositol 3-kinase regulatory subunit alpha isoform X1 [K02649]
- adra1aa (133475563): adrenoceptor alpha 1Aa [K04135]
- 133490260: adrenergic receptor alpha-1A [K04135]
- adra1ba (133467508): alpha-1A adrenergic receptor [K04136]
- 133484893: adrenergic receptor alpha-1B [K04136]
- adra1d (133477477): alpha-1A adrenergic receptor [K04137]
- adra2a (133476262): alpha-2A adrenergic receptor [K04138]
- 133485690: adrenergic receptor alpha-2A [K04138]
- adra2b (133475170): alpha-2B adrenergic receptor [K04139]
- 133472959: adrenergic receptor alpha-2C [K04140]
- 133473270: adrenergic receptor alpha-2C [K04140]
- 133473347: adrenergic receptor alpha-2C [K04140]
- adra2c (133476368): alpha-2C adrenergic receptor [K04140]
- adra2db (133485050): alpha-2Db adrenergic receptor [K04140]
- adrb1 (133468997): beta-1 adrenergic receptor [K04141]
- adrb2a (133485019): adrenoceptor beta 2, surface a [K04142]
- adrb3a (133475526): adrenoceptor beta 3a [K04143]
- drd1b (133467214): dopamine receptor D1b [K04144]
- 133485140: dopamine receptor D1 [K04144]
- drd2l (133479594): dopamine receptor D2 like isoform X1 [K04145]
- drd2a (133482591): dopamine receptor D2a isoform X1 [K04145]
- drd3 (133470413): D(3) dopamine receptor isoform X1 [K04146]
- 133490028: dopamine receptor D3 [K04146]
- drd4b (133473345): dopamine receptor D4b [K04147]
- 133477664: dopamine receptor D4 [K04147]
- agtr1b (133470545): type-1 angiotensin II receptor [K04166]
- agtr2 (133484332): type-2 angiotensin II receptor [K04167]
- cckar (133472344): cholecystokinin receptor type A isoform X1 [K04194]
- cckbra (133483855): cholecystokinin receptor-like isoform X1 [K04194]
- cckbrb (133487027): cholecystokinin receptor [K04194]
- mc1r (133474401): melanocyte-stimulating hormone receptor [K04199]
- mc2r (133479540): adrenocorticotropic hormone receptor isoform X1 [K04200]
- mc4r (133470473): melanocortin receptor 4 [K04202]
- 133479971: melanocortin 5 receptor [K04203]
- oprd1b (133480050): opioid receptor, delta 1b [K04213]
- 133470000: kappa-type opioid receptor [K04214]
- oprk1 (133488634): kappa-type opioid receptor [K04214]
- oprm1 (133486040): mu-type opioid receptor [K04215]
- oprl1 (133486293): nociceptin receptor [K04216]
- sstr1b (133472967): somatostatin receptor type 1 [K04217]
- 133465934: somatostatin receptor 2 [K04218]
- sstr2a (133469479): somatostatin receptor type 2 [K04218]
- 133469653: somatostatin receptor 2 [K04218]
- 133465564: somatostatin receptor 3 [K04219]
- 133465803: somatostatin receptor 5 [K04221]
- sstr5 (133477322): somatostatin receptor 5 [K04221]
- avpr1aa (133478184): arginine vasopressin receptor 1Aa [K04226]
- avpr2aa (133478730): vasopressin V1b receptor isoform X1 [K04228]
- avpr2b.1 (133483416): oxytocin receptor isoform X1 [K04228]
- 133483920: oxytocin receptor [K04229]
- oxtra (133483941): oxytocin receptor [K04229]
- hcrtr2 (133486184): orexin receptor type 2 [K04239]
- gper1 (133466549): G-protein coupled estrogen receptor 1 [K04246]
- fshr (133469665): follicle-stimulating hormone receptor [K04247]
- lhcgr (133486036): lutropin-choriogonadotropic hormone receptor [K04248]
- tshr (133468423): thyrotropin receptor [K04249]
- 133471372: gonadotropin-releasing hormone receptor [K04280]
- 133474238: gonadotropin-releasing hormone receptor [K04280]
- gnrhr4 (133478334): gonadotropin releasing hormone receptor 4 [K04280]
- 133487731: gonadotropin-releasing hormone receptor [K04280]
- trhrb (133470727): thyrotropin-releasing hormone receptor b [K04282]
- trhr2 (133478598): thyrotropin releasing hormone receptor 2 isoform X1 [K04282]
- 133479571: thyrotropin-releasing hormone receptor [K04282]
- ghsra (133487537): growth hormone secretagogue receptor a [K04284]
- prlhr2b (133465185): prolactin releasing hormone receptor 2b isoform X1 [K04314]
- prlhr2a (133475528): prolactin releasing hormone receptor 2a [K04314]
- si:dkey-202l22.3 (133481792): 7 transmembrane receptor domain-containing protein [K04314]
- mchr1a (133477356): melanin-concentrating hormone receptor 1 [K04320]
- prkacaa (133465732): protein kinase, cAMP-dependent, catalytic, alpha, genome duplicate a isoform X1 [K04345; EC 2.7.11.11]
- prkacab (133476315): cAMP-dependent protein kinase catalytic subunit alpha isoform X1 [K04345; EC 2.7.11.11]
- prkacba (133481437): protein kinase, cAMP-dependent, catalytic, beta a isoform X1 [K04345; EC 2.7.11.11]
- prkacbb (133488854): protein kinase, cAMP-dependent, catalytic, beta b isoform X1 [K04345; EC 2.7.11.11]
- gna12a (133477245): guanine nucleotide-binding protein subunit alpha-12a [K04346]
- 133466119: guanine nucleotide-binding protein G(I)/G(S)/G(O) subunit gamma-7-like isoform X1 [K04347]
- gng12a (133488978): guanine nucleotide-binding protein G(I)/G(S)/G(O) subunit gamma-12a [K04347]
- rapgef4a (133487225): rap guanine nucleotide exchange factor 4 isoform X1 [K04351]
- 133488788: rap guanine nucleotide exchange factor 4-like isoform X1 [K04351]
- jak2a (133465047): tyrosine-protein kinase JAK2a isoform X1 [K04447; EC 2.7.10.2]
- jak2b (133474910): tyrosine-protein kinase JAK2 [K04447; EC 2.7.10.2]
- smad10a (133471023): mothers against decapentaplegic homolog 4 isoform X1 [K04501]
- 133475289: mothers against decapentaplegic homolog 4 [K04501]
- smad4a (133489798): mothers against decapentaplegic homolog 4a isoform X1 [K04501]
- 133478102: rho-related GTP-binding protein RhoA-D-like [K04513]
- rhoab (133481178): rho-related GTP-binding protein RhoA-B [K04513]
- 133483373: rho-related GTP-binding protein RhoA-B [K04513]
- 133484190: rho-related GTP-binding protein RhoA-D [K04513]
- 133486779: rho-related GTP-binding protein RhoA-C-like [K04513]
- ins (133467054): insulin [K04526]
- 133467349: insulin [K04526]
- 133485005: insulin [K04526]
- insrb (133481278): insulin receptor b isoform X1 [K04527; EC 2.7.10.1]
- insra (133489349): insulin receptor a [K04527; EC 2.7.10.1]
- gnao1b (133474427): guanine nucleotide binding protein (G protein), alpha activating activity polypeptide O, b [K04534]
- gnao1a (133477642): guanine nucleotide binding protein (G protein), alpha activating activity polypeptide O, a isoform X1 [K04534]
- 133475793: guanine nucleotide-binding protein G(I)/G(S)/G(T) subunit beta-1 [K04536]
- gnb1b (133483286): guanine nucleotide binding protein (G protein), beta polypeptide 1b [K04536]
- gnb2 (133467294): guanine nucleotide-binding protein G(I)/G(S)/G(T) subunit beta-2 [K04537]
- 133481397: guanine nucleotide-binding protein subunit beta-4 isoform X1 [K04538]
- 133474228: guanine nucleotide-binding protein subunit beta-5b-like [K04539]
- gnb5a (133478544): guanine nucleotide-binding protein subunit beta-5a [K04539]
- 133486112: guanine nucleotide-binding protein G(I)/G(S)/G(O) subunit gamma-4 [K04541]
- 133481443: guanine nucleotide-binding protein G(I)/G(S)/G(O) subunit gamma-5 [K04542]
- 133488963: guanine nucleotide-binding protein G(I)/G(S)/G(O) subunit gamma-5-like [K04542]
- gng7 (133488157): guanine nucleotide-binding protein G(I)/G(S)/G(O) subunit gamma-7 isoform X1 [K04543]
- gng8 (133467307): guanine nucleotide-binding protein G(I)/G(S)/G(O) subunit gamma-8 [K04544]
- si:ch211-286b5.5 (133476476): guanine nucleotide-binding protein G(I)/G(S)/G(O) subunit gamma-10 [K04545]
- gng10 (133489996): guanine nucleotide-binding protein G(I)/G(S)/G(O) subunit gamma-10 [K04545]
- gng13b (133466245): guanine nucleotide-binding protein G(I)/G(S)/G(O) subunit gamma-13 [K04547]
- 133477252: guanine nucleotide-binding protein G(I)/G(S)/G(O) subunit gamma-13 [K04547]
- gngt1 (133471396): guanine nucleotide-binding protein G(T) subunit gamma-T1 [K04548]
- gngt2b (133469346): guanine nucleotide-binding protein G(I)/G(S)/G(O) subunit gamma-T2 [K04549]
- calcr (133471125): calcitonin gene-related peptide type 1 receptor [K04576]
- 133469140: corticotropin releasing hormone receptor 1 [K04578]
- crhr2 (133489090): corticotropin releasing hormone receptor 2 [K04579]
- gcgra (133466137): glucagon receptor isoform X1 [K04583]
- 133469038: glucagon receptor [K04583]
- gcgrb (133476318): glucagon receptor isoform X1 [K04583]
- ghrhrl (133481197): growth hormone releasing hormone receptor, like [K04584]
- pth3r (133468976): parathyroid hormone 3 receptor [K04585]
- pth1r (133489259): parathyroid hormone/parathyroid hormone-related peptide receptor [K04585]
- 133473631: vasoactive intestinal peptide receptor 1 [K04589]
- 133473643: vasoactive intestinal peptide receptor 1 [K04589]
- 133488907: vasoactive intestinal peptide receptor 1 [K04589]
- ghrhra (133489026): growth hormone releasing hormone receptor a isoform X1 [K04589]
- 133469993: vasoactive intestinal peptide receptor 2 [K04590]
- 133488421: vasoactive intestinal peptide receptor 2 [K04590]
- gnai1 (133471765): guanine nucleotide-binding protein G(i) subunit alpha-1 isoform X1 [K04630]
- gnai3 (133475781): guanine nucleotide-binding protein G(i) subunit alpha [K04630]
- 133478086: guanine nucleotide-binding protein G(i) subunit alpha-1 [K04630]
- 133483404: guanine nucleotide-binding protein G(i) subunit alpha-2-like [K04630]
- 133483957: guanine nucleotide-binding protein G(i) subunit alpha-2 isoform X1 [K04630]
- gnas (133474675): guanine nucleotide-binding protein G(s) subunit alpha isoform X1 [K04632]
- 133483167: guanine nucleotide-binding protein G(s) subunit alpha-like [K04632]
- 133465001: guanine nucleotide-binding protein G(q) subunit alpha-like [K04634]
- 133474955: guanine nucleotide-binding protein G(q) subunit alpha [K04634]
- 133480519: guanine nucleotide-binding protein G(q) subunit alpha isoform X1 [K04634]
- 133487760: guanine nucleotide-binding protein G(q) subunit alpha-like isoform X1 [K04634]
- 133474954: guanine nucleotide-binding protein subunit alpha-14 [K04636]
- 133480756: guanine nucleotide-binding protein subunit alpha-15 [K04637]
- gna13b (133466394): guanine nucleotide-binding protein subunit alpha-13b isoform X1 [K04639]
- 133469564: guanine nucleotide-binding protein subunit alpha-13-like [K04639]
- amh (133481344): muellerian-inhibiting factor [K04665]
- 133485546: bone morphogenetic protein receptor type-1A-like isoform X1 [K04673; EC 2.7.11.30]
- 133486653: activin receptor type-1-like [K04675; EC 2.7.11.30]
- acvr1l (133488091): activin receptor type-1 [K04675; EC 2.7.11.30]
- smad1 (133476908): mothers against decapentaplegic homolog 1 isoform X1 [K04676]
- stat3 (133465411): signal transducer and activator of transcription 3 isoform X1 [K04692]
- mchr2b (133484309): melanin concentrating hormone receptor 2b [K05054]
- lepr (133480549): leptin receptor [K05062]
- epor (133465353): erythropoietin receptor [K05079]
- ghra (133475232): growth hormone receptor a isoform X1 [K05080]
- 133480867: growth hormone receptor [K05080]
- ghrb (133490049): LOW QUALITY PROTEIN: growth hormone receptor b [K05080]
- prlra (133465261): prolactin receptor a isoform X1 [K05081]
- mpl (133480986): thrombopoietin receptor [K05082]
- igf1rb (133474106): insulin-like growth factor 1b receptor isoform X1 [K05087; EC 2.7.10.1]
- igf1ra (133478285): insulin-like growth factor 1a receptor [K05087; EC 2.7.10.1]
- cckb (133471466): cholecystokinin isoform X1 [K05226]
- 133476441: cholecystokinin [K05226]
- 133479864: cholecystokinin [K05226]
- 133468087: proopiomelanocortin [K05228]
- pomca (133484359): proopiomelanocortin a [K05228]
- pmchl (133465133): pro-melanin-concentrating hormone, like [K05229]
- pmch (133472074): pro-MCH [K05229]
- sst5 (133472781): somatostatin-1 [K05237]
- sst1.2 (133482291): somatostatin 1.2 isoform X1 [K05237]
- 133482340: somatostatin [K05237]
- avp (133475878): vasopressin-neurophysin 2-copeptin [K05242]
- 133475877: oxytocin-neurophysin 1 [K05243]
- hcrt (133465415): orexin isoform X1 [K05246]
- 133471748: thyrotropin subunit beta [K05251]
- tshba (133483684): thyroid stimulating hormone subunit beta a [K05251]
- gnrh2 (133483510): progonadoliberin-2 [K05252]
- gnrh3 (133485940): gonadotropin-releasing hormone 3 [K05252]
- trh (133477698): pro-thyrotropin-releasing hormone isoform X1 [K05253]
- crhb (133470424): corticotropin releasing hormone b [K05256]
- ucn3l (133484202): urocortin 3, like [K05257]
- 133483476: glucagon [K05259]
- gcgb (133487154): glucagon b [K05259]
- ghrh (133483718): somatoliberin [K05260]
- pth1b (133474519): parathyroid hormone 1b [K05261]
- vip (133486169): VIP peptides [K05264]
- mlnr (133482697): growth hormone secretagogue receptor type 1 [K05266]
- prlh2 (133470110): prolactin releasing hormone 2 isoform X1 [K05269]
- epoa (133472801): erythropoietin [K05437]
- gh1 (133466395): somatotropin isoform X1 [K05438]
- smtla (133482715): somatolactin alpha [K05438]
- prl (133465825): prolactin isoform X1 [K05439]
- 133472222: prolactin [K05439]
- igf1 (133472083): insulin-like growth factor I [K05459]
- igf3 (133486846): insulin-like growth factor 3 [K05459]
- 133465822: thyroid hormone receptor alpha [K05547]
- thrab (133468959): thyroid hormone receptor alpha-B isoform X1 [K05547]
- 133483627: proto-oncogene tyrosine-protein kinase Src-like isoform X1 [K05704; EC 2.7.10.2]
- src (133485868): proto-oncogene tyrosine-protein kinase Src isoform X1 [K05704; EC 2.7.10.2]
- 133469449: dopamine receptor D5 [K05840]
- drd5a (133484107): D(1B) dopamine receptor [K05840]
- plcb1l (133468256): 1-phosphatidylinositol 4,5-bisphosphate phosphodiesterase beta-1 [K05858; EC 3.1.4.11]
- 133468257: 1-phosphatidylinositol 4,5-bisphosphate phosphodiesterase beta-4-like isoform X1 [K05858; EC 3.1.4.11]
- plcb3 (133472875): 1-phosphatidylinositol 4,5-bisphosphate phosphodiesterase beta-3 isoform X1 [K05858; EC 3.1.4.11]
- plcb1 (133485980): 1-phosphatidylinositol 4,5-bisphosphate phosphodiesterase beta-1 [K05858; EC 3.1.4.11]
- plcb2 (133488201): 1-phosphatidylinositol 4,5-bisphosphate phosphodiesterase beta-2 isoform X1 [K05858; EC 3.1.4.11]
- itgav (133486352): integrin alpha-V isoform X1 [K06487]
- 133465897: integrin beta-3-like isoform X1 [K06493]
- itgb3b (133469491): integrin beta-3b [K06493]
- thpo (133489257): thrombopoietin [K06854]
- irs4b (133472787): insulin receptor substrate 2 [K07187]
- 133483904: insulin receptor substrate 2 [K07187]
- irs2b (133486499): insulin receptor substrate 2 [K07187]
- adipor2 (133471583): adiponectin receptor protein 2 isoform X1 [K07297]
- adipor1a (133483646): adiponectin receptor protein 1a [K07297]
- stk11 (133488658): serine/threonine-protein kinase STK11 isoform X1 [K07298; EC 2.7.11.1]
- 133486222: cGMP-dependent protein kinase 1 isoform X1 [K07376; EC 2.7.11.12]
- 133489943: cGMP-dependent protein kinase 1-like isoform X1 [K07376; EC 2.7.11.12]
- gnb3b (133471536): guanine nucleotide-binding protein G(I)/G(S)/G(T) subunit beta-3b [K07825]
- gnb3a (133479111): guanine nucleotide-binding protein G(I)/G(S)/G(T) subunit beta-3a isoform X1 [K07825]
- 133488113: guanine nucleotide-binding protein G(I)/G(S)/G(O) subunit gamma-2 [K07826]
- rapgef3 (133485671): Rap guanine nucleotide exchange factor 3 [K08014]
- 133472079: islet amyloid polypeptide [K08039]
- adcy1a (133480709): adenylate cyclase type 1 isoform X1 [K08041; EC 4.6.1.1]
- 133489512: adenylate cyclase type 1-like isoform X1 [K08041; EC 4.6.1.1]
- 133470756: adenylate cyclase type 2-like isoform X1 [K08042; EC 4.6.1.1]
- adcy2a (133479239): adenylate cyclase type 2 isoform X1 [K08042; EC 4.6.1.1]
- 133468081: adenylate cyclase type 3-like [K08043; EC 4.6.1.1]
- adcy3a (133479383): adenylate cyclase type 3 isoform X1 [K08043; EC 4.6.1.1]
- adcy5 (133486486): adenylate cyclase type 5 [K08045; EC 4.6.1.1]
- 133477406: adenylate cyclase type 6-like isoform X1 [K08046; EC 4.6.1.1]
- adcy6a (133487993): adenylate cyclase type 6 isoform X1 [K08046; EC 4.6.1.1]
- adcy7 (133474155): adenylate cyclase type 7 isoform X1 [K08047; EC 4.6.1.1]
- si:dkey-206f10.1 (133468434): adenylate cyclase type 8 isoform X1 [K08048; EC 4.6.1.1]
- adcy8 (133488497): adenylate cyclase type 8 isoform X1 [K08048; EC 4.6.1.1]
- 133466128: adenylate cyclase type 9-like [K08049; EC 4.6.1.1]
- adcy9a (133476287): adenylate cyclase type 9 isoform X1 [K08049; EC 4.6.1.1]
- slc16a10 (133468184): MFS transporter, MCT family, solute carrier family 16 (monocarboxylic acid transporters), member 10 [K08187]
- slc16a2 (133484426): MFS transporter, MCT family, solute carrier family 16 (monocarboxylic acid transporters), member 2 [K08231]
- thrb (133471391): thyroid hormone receptor beta [K08362]
- 133487025: receptor activity-modifying protein 1-like isoform X1 [K08447]
- ramp2 (133465490): receptor activity modifying protein 2 [K08448]
- 133470402: receptor activity modifying protein 3 [K08449]
- 133486114: lutropin subunit beta [K08521]
- cga (133487785): glycoprotein hormones alpha chain [K08522]
- esr1 (133468323): estrogen receptor alpha [K08550]
- esr2a (133468557): estrogen receptor beta [K08551]
- esr2b (133479504): estrogen receptor beta [K08551]
- appl1 (133483419): DCC-interacting protein 13-alpha isoform X1 [K08733]
- 133471721: solute carrier organic anion transporter family, member 1C [K08747]
- 133471722: solute carrier organic anion transporter family, member 1C [K08747]
- slco1c1 (133481982): solute carrier organic anion transporter family, member 1C [K08747]
- agt (133485705): angiotensinogen [K09821]
- 133469605: signal transducer and activator of transcription 5B [K11224]
- gucy2ca (133466110): guanylyl cyclase C isoform X1 [K12320; EC 4.6.1.2]
- gucy2cb (133469115): guanylyl cyclase C isoform X1 [K12320; EC 4.6.1.2]
- npr1b (133488312): atrial natriuretic peptide receptor 1 [K12323; EC 4.6.1.2]
- 133472755: atrial natriuretic peptide receptor 1-like [K12324; EC 4.6.1.2]
- 133480728: atrial natriuretic peptide receptor 2-like isoform X1 [K12324; EC 4.6.1.2]
- npr2 (133489953): atrial natriuretic peptide receptor 2 isoform X1 [K12324; EC 4.6.1.2]
- npr3 (133475445): atrial natriuretic peptide clearance receptor [K12325]
- calca (133474514): calcitonin/calcitonin-related polypeptide, alpha isoform X1 [K12332]
- 133478238: calcitonin [K12332]
- nppa (133486682): natriuretic peptide A [K12334]
- nppcl2 (133472371): natriuretic peptide C [K12336]
- nppal (133474961): natriuretic peptide C [K12336]
- nppcl (133479980): natriuretic peptide C [K12336]
- nppc (133480963): natriuretic peptide C [K12336]
- nos1 (133475650): nitric oxide synthase, brain isoform X1 [K13240; EC 1.14.13.39]
- 133474940: bone morphogenetic protein receptor type-1B-like [K13578; EC 2.7.11.30]
- bmpr1bb (133490062): bone morphogenetic protein receptor, type IBb [K13578; EC 2.7.11.30]
- igf2b (133477991): insulin-like growth factor 2b [K13769]
- si:ch211-254p10.2 (133479947): solute carrier family 40 (iron-regulated transporter), member 1 [K14685]
- slc40a1 (133486753): solute carrier family 40 (iron-regulated transporter), member 1 [K14685]
- hephl1b (133467104): ferroxidase HEPHL1 isoform X1 [K14735; EC 1.16.3.1]
- pdyn (133486772): proenkephalin-B [K15840]
- si:ch211-284e13.4 (133466883): insulin receptor substrate 1-B isoform X1 [K16172]
- si:ch73-335l21.1 (133472768): insulin receptor substrate 1-B isoform X1 [K16172]
- smad5 (133485166): mothers against decapentaplegic homolog 5 isoform X1 [K16790]
- smad9 (133466859): mothers against decapentaplegic homolog 9 isoform X1 [K16791]
- dio2 (133488330): type II iodothyronine deiodinase [K17904; EC 1.21.99.4]
- 133488678: proenkephalin A [K18832]
- prkg3 (133468513): cGMP-dependent protein kinase 2 isoform X1 [K19477; EC 2.7.11.12]
- prkg2 (133474835): cGMP-dependent protein kinase 2 isoform X1 [K19477; EC 2.7.11.12]
- 133485896: cGMP-dependent protein kinase 2 isoform X1 [K19477; EC 2.7.11.12]
- pthlha (133472205): parathyroid hormone-related hormone [K22608]
- 133478757: parathyroid hormone-related hormone [K22608]
- pth4 (133483940): parathyroid hormone-related hormone [K22608]
- 133479627: hepcidin [K23106]
- hamp (133479953): hepcidin-1 [K23106]
- 133480087: hepcidin [K23106]
- 133480088: hepcidin [K23106]
- 133480089: hepcidin [K23106]
- ucn1 (133468217): urotensin 1 [K23142]
- 133483742: guanylate cyclase activator 2 [K25556]
- si:ch211-220m17.5 (133483951): guanylate cyclase activator 2 [K25556]
- 133466078: prepronociceptin [K25696]
- pnocb (133467991): prepronociceptin b [K25696]
